Organism: Campylobacter devanensis. Proteins placed by automatic annotation (unreviewed entries).

Member: glycerol-3-phosphate dehydrogenase [NAD(P)(+)] (EC 1.1.1.94); glycerol-3-phosphate dehydrogenase (NAD(+)) (EC 1.1.1.8). Genes: gpsA (CIGN_0730, A0A1X9SRX7)
  sn-glycerol 3-phosphate + NAD(+) = dihydroxyacetone phosphate + NADH + H(+) [RHEA:11092]
  sn-glycerol 3-phosphate + NADP(+) = dihydroxyacetone phosphate + NADPH + H(+) [RHEA:11096]

Pathway: glycerophospholipid metabolism (membrane lipid metabolism) in Campylobacter devanensis.
